A KEGG organism pathway
Organism: Dictyoglomus turgidum (Prokaryotes > Bacteria > Dictyoglomota > Dictyoglomus)
The steps and any description are KEGG's general ones. This genome's genes are matched to them by orthology.
Only part of this genome's gene assignments is listed here.

[Reactions]
  di-trans,poly-cis-Undecaprenyl diphosphate => di-trans,poly-cis-Undecaprenyl phosphate. di-trans,poly-cis-Undecaprenyl diphosphate + H2O <=> di-trans,poly-cis-Undecaprenyl phosphate + Orthophosphate (R05627, EC 3.6.1.27). Catalysed by undecaprenyl-diphosphatase: Dtur_0116.
  N-Acetyl-alpha-D-glucosaminyl-diphospho-ditrans,octacis-undecaprenol + UDP-N-acetyl-D-mannosamine => N-Acetyl-beta-D-mannosaminyl-(1->4)-N-acetyl-alpha-D-glucosaminyl-diphospho-ditrans,octacis-undecaprenol. UDP-N-acetyl-D-mannosamine + N-Acetyl-alpha-D-glucosaminyl-diphospho-ditrans,octacis-undecaprenol <=> N-Acetyl-beta-D-mannosaminyl-(1->4)-N-acetyl-alpha-D-glucosaminyl-diphospho-ditrans,octacis-undecaprenol + UDP (R06129, EC 2.4.1.187). Catalysed by N-acetylglucosaminyldiphosphoundecaprenol N-acetyl-beta-D-mannosaminyltransferase: Dtur_1407.
  UDP-D-galactose + alpha-Glc-DAG => GalGlc-DAG. UDP-D-galactose + alpha-Glc-DAG <=> UDP + GalGlc-DAG (R12903, EC 2.4.1.-). Catalysed by 1,2-diacylglycerol-3-alpha-glucose alpha-1,2-galactosyltransferase: Dtur_0960.

[Other genes on the map]
  Dtur_0400: polyisoprenyl-teichoic acid--peptidoglycan teichoic acid transferase [K01005; EC 2.7.8.-]

This pathway is Teichoic acid biosynthesis - Dictyoglomus turgidum.
KEGG pathway dtu00552
Class: Metabolism > Glycan biosynthesis and metabolism
